Glycosylphosphatidylinositol-anchor biosynthesis in Rathayibacter tanaceti

Class: Glycolipid biosynthesis. Proteins placed by automatic annotation (unreviewed entries).

Other members. Genes: ACH61_00597 (A0A162GT78)
